Organism: Manihot esculenta
Source: MapMan bin assignment (MapMan store resource 540)

Genes assigned to this bin (1):
- LOC110621178 (cytochrome P450 98A2)

MapMan bin: Cell wall organisation > lignin > monolignol biosynthesis > p-coumaroyl shikimate/quinate 3'-hydroxylase (C3'H)
Identifier: 21.6.1.2
Parent bin: Cell wall organisation > lignin > monolignol biosynthesis
